# Cysteine and methionine metabolism - Agathobacter rectalis ATCC 33656
KEGG pathway ere00270
Organism: Agathobacter rectalis ATCC 33656 (Prokaryotes > Bacteria > Clostridia > Agathobacter)
The steps and any description are KEGG's general ones. This genome's genes are matched to them by orthology.
Class: Metabolism > Amino acid metabolism

Cysteine and methionine are sulfur-containing amino acids. Cysteine is synthesized from serine through different pathways in different organism groups. In bacteria and plants, cysteine is converted from serine (via acetylserine) by transfer of hydrogen sulfide. In animals, methionine-derived homocysteine is used as sulfur source and its condensation product with serine (cystathionine) is converted to cysteine. Cysteine is metabolized to pyruvate in multiple routes. Methionine is an essential amino acid, which animals cannot synthesize. In bacteria and plants, methionine is synthesized from aspartate. S-Adenosylmethionine (SAM), synthesized from methionine and ATP, is a methyl group donor in many important transfer reactions including DNA methylation for regulation of gene expression. SAM may also be used to regenerate methionine in the methionine salvage pathway.

Cysteine biosynthesis, serine => cysteine (module M00021, complete in this genome):
1) L-Serine <=> O-Acetyl-L-serine. L-Serine + Acetyl-CoA <=> O-Acetyl-L-serine + CoA (R00586, EC 2.3.1.30). Catalysed by serine O-acetyltransferase: EUBREC_1577, EUBREC_2657.
2) O-Acetyl-L-serine + Hydrogen sulfide => L-Cysteine. O-Acetyl-L-serine + Hydrogen sulfide <=> L-Cysteine + Acetate (R00897, EC 2.5.1.47). Catalysed by cysteine synthase: EUBREC_0318, EUBREC_2477.

Methionine biosynthesis, aspartate => homoserine => methionine (module M00017, partly present):
1) L-Aspartate => 4-Phospho-L-aspartate. ATP + L-Aspartate <=> ADP + 4-Phospho-L-aspartate (R00480, EC 2.7.2.4). Catalysed by aspartate kinase: EUBREC_2796.
2) 4-Phospho-L-aspartate => L-Aspartate 4-semialdehyde. L-Aspartate 4-semialdehyde + Orthophosphate + NADP+ <=> 4-Phospho-L-aspartate + NADPH + H+ (R02291, EC 1.2.1.11). Catalysed by aspartate-semialdehyde dehydrogenase: EUBREC_2152.
3) L-Aspartate 4-semialdehyde <=> L-Homoserine. L-Homoserine + NAD+ <=> L-Aspartate 4-semialdehyde + NADH + H+ (R01773, EC 1.1.1.3). Catalysed by homoserine dehydrogenase: EUBREC_0724. Alternatively: L-Homoserine + NADP+ <=> L-Aspartate 4-semialdehyde + NADPH + H+ (R01775, EC 1.1.1.3). Catalysed by homoserine dehydrogenase: EUBREC_0724.
4) L-Homoserine <=> O-Succinyl-L-homoserine. Succinyl-CoA + L-Homoserine <=> CoA + O-Succinyl-L-homoserine (R01777, EC 2.3.1.46). Catalysed by homoserine O-succinyltransferase/O-acetyltransferase: EUBREC_2217.
5) O-Succinyl-L-homoserine => L-Cystathionine. Reaction R03260. No gene is listed for this step.
6) From the product of step 3: L-Homoserine => O-Phospho-L-homoserine. Reaction R01771. No gene is listed for this step.
7) O-Phospho-L-homoserine => L-Cystathionine. Reaction R13363. No gene is listed for this step.
8) L-Cystathionine => L-Homocysteine. L-Cystathionine + H2O <=> L-Homocysteine + Ammonia + Pyruvate (R01286, EC 4.4.1.13). Catalysed by cysteine-S-conjugate beta-lyase: EUBREC_2329.
9) L-Homocysteine => L-Methionine. 5-Methyltetrahydrofolate + L-Homocysteine <=> Tetrahydrofolate + L-Methionine (R00946, EC 2.1.1.13). Catalysed by 5-methyltetrahydrofolate--homocysteine methyltransferase: EUBREC_1436.

Cysteine biosynthesis, methionine => cysteine (module M00609, partly present):
1) L-Methionine => S-Adenosyl-L-methionine. Orthophosphate + Diphosphate + S-Adenosyl-L-methionine <=> ATP + L-Methionine + H2O (R00177, EC 2.5.1.6). Catalysed by S-adenosylmethionine synthetase: EUBREC_0463.
2) S-Adenosyl-L-methionine => S-Adenosyl-L-homocysteine. Reaction R10404. No gene is listed for this step.
3) S-Adenosyl-L-homocysteine => S-Ribosyl-L-homocysteine. S-Adenosyl-L-homocysteine + H2O <=> S-Ribosyl-L-homocysteine + Adenine (R00194, EC 3.2.2.9). Catalysed by adenosylhomocysteine nucleosidase: EUBREC_2601.
4) S-Ribosyl-L-homocysteine => L-Homocysteine. S-Ribosyl-L-homocysteine <=> (S)-4,5-Dihydroxypentane-2,3-dione + L-Homocysteine (R01291, EC 4.4.1.21). Catalysed by S-ribosylhomocysteine lyase: EUBREC_2602.
5) L-Homocysteine => L-Cystathionine. Reaction R10305. No gene is listed for this step.
6) L-Cystathionine <=> L-Cysteine. Reaction R01001. No gene is listed for this step.

Further reactions:
- S-Adenosylmethioninamine => 5'-Methylthioadenosine. S-Adenosylmethioninamine + Putrescine <=> 5'-Methylthioadenosine + Spermidine (R01920, EC 2.5.1.16). Catalysed by spermidine synthase: EUBREC_3344.
- 5'-Methylthioadenosine => 5-Methylthio-D-ribose. 5'-Methylthioadenosine + H2O <=> Adenine + 5-Methylthio-D-ribose (R01401, EC 3.2.2.9). Catalysed by adenosylhomocysteine nucleosidase: EUBREC_2601.
- 5'-Methylthioadenosine => S-Methyl-5-thio-D-ribose 1-phosphate. 5'-Methylthioadenosine + Orthophosphate <=> Adenine + S-Methyl-5-thio-D-ribose 1-phosphate (R01402, EC 2.4.2.28). Catalysed by purine-nucleoside/S-methyl-5'-thioadenosine phosphorylase / adenosine deaminase: EUBREC_2291.
- S-Adenosyl-L-methionine => S-Adenosyl-L-homocysteine. S-Adenosyl-L-methionine + DNA cytosine <=> S-Adenosyl-L-homocysteine + 5-Methylcytosine in DNA (R04858, EC 2.1.1.37). Catalysed by DNA (cytosine-5)-methyltransferase 1: EUBREC_0156, EUBREC_0158, EUBREC_0163, EUBREC_0628, EUBREC_0812, EUBREC_2683.
- Methanethiol => L-Methionine. O-Acetyl-L-homoserine + Methanethiol <=> L-Methionine + Acetate (R00651, EC 2.5.1.49). Catalysed by O-acetylhomoserine (thiol)-lyase: EUBREC_0894, EUBREC_0906, EUBREC_1442.
- L-Homoserine => O-Acetyl-L-homoserine. Acetyl-CoA + L-Homoserine <=> CoA + O-Acetyl-L-homoserine (R01776, EC 2.3.1.31). Catalysed by homoserine O-succinyltransferase/O-acetyltransferase: EUBREC_2217.
- O-Acetyl-L-homoserine => L-Homocysteine. O-Acetyl-L-homoserine + Hydrogen sulfide <=> L-Homocysteine + Acetate (R01287, EC 2.5.1.49). Catalysed by O-acetylhomoserine (thiol)-lyase: EUBREC_0894, EUBREC_0906, EUBREC_1442.
- O-Acetyl-L-homoserine => L-Homocysteine. O-Acetyl-L-homoserine + Thiosulfate + Thioredoxin + H+ <=> L-Homocysteine + Sulfite + Thioredoxin disulfide + Acetate (R02026). Catalysed by O-acetylhomoserine (thiol)-lyase: EUBREC_0894, EUBREC_0906, EUBREC_1442.
- 2-Oxobutanoate <=> (S)-2-Aminobutanoate. (S)-2-Aminobutanoate + 2-Oxoglutarate <=> 2-Oxobutanoate + L-Glutamate (R10991, EC 2.6.1.42). Catalysed by branched-chain amino acid aminotransferase: EUBREC_2380.
- L-Cysteine <=> Pyruvate. L-Cysteine + H2O <=> Hydrogen sulfide + Pyruvate + Ammonia (R00782, EC 4.4.1.13). Catalysed by cysteine-S-conjugate beta-lyase: EUBREC_2329.
- 3-Sulfino-L-alanine => 3-Sulfinylpyruvate. 3-Sulfino-L-alanine + 2-Oxoglutarate <=> 3-Sulfinylpyruvate + L-Glutamate (R02619, EC 2.6.1.1). Catalysed by aspartate aminotransferase: EUBREC_0560.
- Mercaptopyruvate => 3-Mercaptolactate. 3-Mercaptolactate + NAD+ <=> Mercaptopyruvate + NADH + H+ (R03104, EC 1.1.1.27). Catalysed by L-lactate dehydrogenase: EUBREC_2331.
- L-Cysteine <=> Mercaptopyruvate. L-Cysteine + 2-Oxoglutarate <=> Mercaptopyruvate + Glutamate (R00896, EC 2.6.1.1). Catalysed by aspartate aminotransferase: EUBREC_0560.
- L-Cysteate <=> 3-Sulfopyruvate. L-Cysteate + 2-Oxoglutarate <=> 3-Sulfopyruvate + L-Glutamate (R02433, EC 2.6.1.1). Catalysed by aspartate aminotransferase: EUBREC_0560.
- L-Cystine => Thiocysteine. L-Cystine + H2O <=> Pyruvate + Ammonia + Thiocysteine (R02408, EC 4.4.1.13). Catalysed by cysteine-S-conjugate beta-lyase: EUBREC_2329.
- O-Phospho-L-serine <=> 3-Phosphonooxypyruvate. O-Phospho-L-serine + 2-Oxoglutarate <=> 3-Phosphonooxypyruvate + L-Glutamate (R04173, EC 2.6.1.52). Catalysed by phosphoserine aminotransferase: EUBREC_1875.
- 3-Phosphonooxypyruvate <=> 3-Phospho-D-glycerate. 3-Phospho-D-glycerate + NAD+ <=> 3-Phosphonooxypyruvate + NADH + H+ (R01513, EC 1.1.1.95). Catalysed by D-3-phosphoglycerate dehydrogenase / 2-oxoglutarate reductase: EUBREC_1207, EUBREC_1874.
- O-Phospho-L-serine => L-Cysteine. O-Phospho-L-serine + Hydrogen sulfide <=> L-Cysteine + Orthophosphate (R07274, EC 2.5.1.47). Catalysed by cysteine synthase: EUBREC_0318, EUBREC_2477.

Compounds on the reference map, across all species:
S-Adenosyl-L-methionine; S-Adenosyl-L-homocysteine; Pyruvate; L-Alanine; L-Aspartate; Glutathione; Sulfate; L-Serine; L-Methionine; Sulfite; L-Cysteine; 2-Oxobutanoate; L-Homocysteine; 5'-Methylthioadenosine; 3-Phospho-D-glycerate; L-Homoserine; Hydrogen sulfide; Methanethiol; L-Aspartate 4-semialdehyde; L-Cystine; L-Cysteate; 3-Sulfino-L-alanine; D-Cysteine; Mercaptopyruvate; O-Acetyl-L-serine; O-Phospho-L-serine; O-Acetyl-L-homoserine; O-Phospho-L-homoserine; O-Succinyl-L-homoserine; S-Adenosylmethioninamine; 4-Methylthio-2-oxobutanoic acid; 1-Aminocyclopropane-1-carboxylate; L-Homocystine; Thiocysteine; Dehydroalanine; L-Cystathionine; (S)-2-Aminobutanoate; L-Methionine S-oxide; 4-Phospho-L-aspartate; 5-Methylthio-D-ribose; N-Formylmethionine; 3-Phosphonooxypyruvate; S-Inosyl-L-homocysteine; S-Ribosyl-L-homocysteine; S-Methyl-5-thio-D-ribose 1-phosphate; S-Methyl-5-thio-D-ribulose 1-phosphate; Nicotianamine; Aminoacyl-L-methionine; S-Glutathionyl-L-cysteine; 3-Sulfinylpyruvate; 3-Sulfopyruvate; 3-Mercaptolactate; S-Sulfo-L-cysteine; Ethylene; 3-(Methylthio)propanoate; Sulfur dioxide; 1-Deoxy-D-xylulose 5-phosphate; HSO3-; (S)-3-Sulfolactate; (2R)-3-Sulfolactate; 1,2-Dihydroxy-5-(methylthio)pent-1-en-3-one; 2,3-Diketo-5-methylthiopentyl-1-phosphate; 2-Hydroxy-3-keto-5-methylthiopentenyl-1-phosphate; N-Acyl-L-homoserine lactone; 5'-S-Methyl-5'-thioinosine; gamma-L-Glutamyl-L-2-aminobutyrate; Ophthalmate; S-Methyl-1-thio-D-xylulose 5-phosphate

Modules complete in this genome:
- Cysteine biosynthesis, serine => cysteine (M00021)

Related pathways:
- Glycolysis / Gluconeogenesis; Alanine, aspartate and glutamate metabolism; Glycine, serine and threonine metabolism; Valine, leucine and isoleucine biosynthesis; Taurine and hypotaurine metabolism; Glutathione metabolism; Pyruvate metabolism; Propanoate metabolism; Pantothenate and CoA biosynthesis; Terpenoid backbone biosynthesis; Sulfur metabolism
